Glycerophospholipid metabolism - Sulfodiicoccus acidiphilus
KEGG pathway sacd00564
Organism: Sulfodiicoccus acidiphilus (Prokaryotes > Archaea > Thermoproteota > Sulfodiicoccus)
The steps and any description are KEGG's general ones. This genome's genes are matched to them by orthology.
Class: Metabolism > Lipid metabolism

Reactions:
sn-Glycero-3-phosphocholine => sn-Glycerol 3-phosphate + Choline. sn-Glycero-3-phosphocholine + H2O <=> Choline + sn-Glycerol 3-phosphate (R01030, EC 3.1.4.46). Catalysed by glycerophosphoryl diester phosphodiesterase: HS1genome_2066.
Glycerone phosphate => sn-Glycerol 1-phosphate. sn-Glycerol 1-phosphate + NAD+ <=> Glycerone phosphate + NADH + H+ (R05679, EC 1.1.1.261). Catalysed by glycerol-1-phosphate dehydrogenase [NAD(P)+]: HS1genome_0151.
sn-Glycerol 1-phosphate => 3-(O-Geranylgeranyl)-sn-glycerol 1-phosphate. Geranylgeranyl diphosphate + sn-Glycerol 1-phosphate <=> Diphosphate + 3-(O-Geranylgeranyl)-sn-glycerol 1-phosphate (R04158, EC 2.5.1.41). Catalysed by phosphoglycerol geranylgeranyltransferase: HS1genome_0144.
3-(O-Geranylgeranyl)-sn-glycerol 1-phosphate => 2,3-Bis-(O-geranylgeranyl)-sn-glycerol 1-phosphate. Geranylgeranyl diphosphate + 3-(O-Geranylgeranyl)-sn-glycerol 1-phosphate <=> Diphosphate + 2,3-Bis-(O-geranylgeranyl)-sn-glycerol 1-phosphate (R04520, EC 2.5.1.42). Catalysed by geranylgeranylglycerol-phosphate geranylgeranyltransferase: HS1genome_2384.
2,3-Bis-(O-geranylgeranyl)-sn-glycerol 1-phosphate => CDP-2,3-bis-(O-geranylgeranyl)-sn-glycerol. CTP + 2,3-Bis-(O-geranylgeranyl)-sn-glycerol 1-phosphate <=> Diphosphate + CDP-2,3-bis-(O-geranylgeranyl)-sn-glycerol (R08966, EC 2.7.7.67). Catalysed by CDP-2,3-bis-(O-geranylgeranyl)-sn-glycerol synthase: HS1genome_0971.
Glycerone phosphate => sn-Glycerol 1-phosphate. sn-Glycerol 1-phosphate + NADP+ <=> Glycerone phosphate + NADPH + H+ (R05680, EC 1.1.1.261). Catalysed by glycerol-1-phosphate dehydrogenase [NAD(P)+]: HS1genome_0151.
sn-Glycerol 3-phosphate <=> Glycerone phosphate. sn-Glycerol 3-phosphate + FAD <=> Glycerone phosphate + FADH2 (R00848, EC 1.1.5.3). Catalysed by glycerol-3-phosphate dehydrogenase: HS1genome_0556; glycerol-3-phosphate dehydrogenase subunit C: HS1genome_1233.
sn-Glycero-3-phosphoethanolamine => Ethanolamine + sn-Glycerol 3-phosphate. sn-Glycero-3-phosphoethanolamine + H2O <=> Ethanolamine + sn-Glycerol 3-phosphate (R01470, EC 3.1.4.46). Catalysed by glycerophosphoryl diester phosphodiesterase: HS1genome_2066.
